(S)-allantoin degradation in Streptomyces himastatinicus ATCC 53653

Class: Nitrogen metabolism. Proteins placed by automatic annotation (unreviewed entries).

Sub-pathway: (S)-ureidoglycolate from allantoate (aminidohydrolase route)
Step 1 of 1: allantoicase (EC 3.5.3.4). Genes: alc (SSOG_02163, D9W6C0)
  allantoate + H2O = (S)-ureidoglycolate + urea [RHEA:11016]
